# Exopolysaccharide biosynthesis - Terricaulis silvestris
KEGG pathway tsv00543
Organism: Terricaulis silvestris (Prokaryotes > Bacteria > Alphaproteobacteria > Terricaulis)
The steps and any description are KEGG's general ones. This genome's genes are matched to them by orthology.
Class: Metabolism > Glycan biosynthesis and metabolism

Genes:
pimB_3 (DSM104635_03348): GDP-mannose-dependent alpha-(1-6)-phosphatidylinositol monomannoside mannosyltransferase [K16703; EC 2.4.-.-]
tagO (DSM104635_02654): putative undecaprenyl-phosphate N-acetylglucosaminyl 1-phosphate transferase [K02851; EC 2.7.8.33, 2.7.8.35]
wcaJ_2 (DSM104635_01613): UDP-glucose:undecaprenyl-phosphate glucose-1-phosphate transferase [K20997]
cysE (DSM104635_01464): Serine acetyltransferase [K00640; EC 2.3.1.30]
pglC (DSM104635_00886): Undecaprenyl phosphate N,N'-diacetylbacillosamine 1-phosphate transferase [K16566]
